Glycerolipid metabolism in Coptotermes formosanus

Class: Lipid metabolism. Proteins placed by automatic annotation (unreviewed entries).

Member: diacylglycerol kinase (ATP) (EC 2.7.1.107); acylglycerol kinase (EC 2.7.1.94); ceramide kinase (EC 2.7.1.138). Genes: Cfor_09728 (A0A6L2PFN9)
  a 1,2-diacyl-sn-glycerol + ATP = a 1,2-diacyl-sn-glycero-3-phosphate + ADP + H(+) [RHEA:10272]
  1,2-di-(9Z-octadecenoyl)-sn-glycerol + ATP = 1,2-di-(9Z-octadecenoyl)-sn-glycero-3-phosphate + ADP + H(+) [RHEA:40327]
  a 1-acyl-sn-glycerol + ATP = a 1-acyl-sn-glycero-3-phosphate + ADP + H(+) [RHEA:33747]
  1-(5Z,8Z,11Z,14Z-eicosatetraenoyl)-sn-glycerol + ATP = 1-(5Z,8Z,11Z,14Z-eicosatetraenoyl)-sn-glycero-3-phosphate + ADP + H(+) [RHEA:43328]
  a monoacylglycerol + ATP = a monoacyl-sn-glycero-3-phosphate + ADP + H(+) [RHEA:19293]
  a 2-acylglycerol + ATP = a 2-acyl-sn-glycerol 3-phosphate + ADP + H(+) [RHEA:39847]
  an N-acylsphing-4-enine + ATP = an N-acylsphing-4-enine 1-phosphate + ADP + H(+) [RHEA:17929]
  1-hexadecanoyl-sn-glycerol + ATP = 1-hexadecanoyl-sn-glycero-3-phosphate + ADP + H(+) [RHEA:43308]
  N-(hexanoyl)sphing-4-enine + ATP = N-hexanoylsphing-4-enine 1-phosphate + ADP + H(+) [RHEA:43312]
  2-(5Z,8Z,11Z,14Z-eicosatetraenoyl)-glycerol + ATP = 2-(5Z,8Z,11Z,14Z-eicosatetraenoyl)-sn-glycero-3-phosphate + ADP + H(+) [RHEA:43316]
  1-(9Z-octadecenoyl)-sn-glycerol + ATP = 1-(9Z-octadecenoyl)-sn-glycero-3-phosphate + ADP + H(+) [RHEA:41079]
Member: retinol O-fatty-acyltransferase (EC 2.3.1.76); diacylglycerol O-acyltransferase (EC 2.3.1.20). Genes: Cfor_08976 (A0A6L2Q4X5)
  1,3-di-(9Z-octadecenoyl)-glycerol + (9Z)-octadecenoyl-CoA = 1,2,3-tri-(9Z-octadecenoyl)-glycerol + CoA [RHEA:38435]
  all-trans-retinol + an acyl-CoA = an all-trans-retinyl ester + CoA [RHEA:11488]
  1,2-di-(9Z-octadecenoyl)-glycerol + (9Z)-octadecenoate + H(+) = 1,2,3-tri-(9Z-octadecenoyl)-glycerol + H2O [RHEA:38379]
  hexadecane-1,2-diol + hexadecanoyl-CoA = 2-hydroxyhexadecyl hexadecanoate + CoA [RHEA:38171]
  2-(9Z-octadecenoyl)-glycerol + hexadecanoyl-CoA = 1-hexadecanoyl-2-(9Z-octadecenoyl)-sn-glycerol + CoA [RHEA:38071]
  hexadecan-1-ol + hexadecanoyl-CoA = hexadecyl hexadecanoate + CoA [RHEA:38167]
  1-octadecanoyl-2-(5Z,8Z,11Z,14Z-eicosatetraenoyl)-sn-glycerol + (9Z)-octadecenoyl-CoA = 1-octadecanoyl-2-(5Z,8Z,11Z,14Z)-eicosatetraenoyl-3-(9Z)-octadecenoyl-sn-glycerol + CoA [RHEA:38307]
  1-O-(9Z-octadecenyl)-glycerol + (9Z)-octadecenoyl-CoA = 1-O-(9Z-octadecyl)-3-(9Z-octadecenoyl)-glycerol + CoA [RHEA:55340]
  hexadecane-1,2-diol + 2 hexadecanoyl-CoA = 1,2-O,O-dihexadecanoyl-1,2-hexadecanediol + 2 CoA [RHEA:38211]
  2,3-di-(9Z)-octadecenoyl-sn-glycerol + (9Z)-octadecenoyl-CoA = 1,2,3-tri-(9Z-octadecenoyl)-glycerol + CoA [RHEA:38439]
  1,2-di-(9Z-octadecenoyl)-sn-glycerol + hexadecanoyl-CoA = 1,2-di-(9Z)-octadecenoyl-3-hexadecanoyl-sn-glycerol + CoA [RHEA:38163]
  2-(9Z-octadecenoyl)-glycerol + (9Z)-octadecenoyl-CoA = 1,2-di-(9Z-octadecenoyl)-sn-glycerol + CoA [RHEA:37911]
  1-(9Z-octadecenoyl)-glycerol + (9Z)-octadecenoyl-CoA = 1,2-di-(9Z-octadecenoyl)-glycerol + CoA [RHEA:37915]
  1-O-(9Z-octadecyl)-3-(9Z-octadecenoyl)-glycerol + (9Z)-octadecenoyl-CoA = 1-O-(9Z-octadecenyl)-2,3-di-(9Z-octadecenoyl)glycerol + CoA [RHEA:55344]
  1,2-di-(9Z-octadecenoyl)-sn-glycerol + (9Z)-octadecenoyl-CoA = 1,2,3-tri-(9Z-octadecenoyl)-glycerol + CoA [RHEA:38219]
  13-cis-retinol + hexadecanoyl-CoA = 13-cis-retinyl hexadecanoate + CoA [RHEA:55296]
  all-trans-retinol + hexadecanoyl-CoA = all-trans-retinyl hexadecanoate + CoA [RHEA:38175]
  an acyl-CoA + a 1,2-diacyl-sn-glycerol = a triacyl-sn-glycerol + CoA [RHEA:10868]
